Organism: Thermomonas brevis. Proteins placed by automatic annotation (unreviewed entries).

Member: phosphogluconate dehydratase (EC 4.2.1.12). Genes: edd (H9L17_14520, A0A7G9QSN8)
  6-phospho-D-gluconate = 2-dehydro-3-deoxy-6-phospho-D-gluconate + H2O [RHEA:17277]

Pathway: Entner-Doudoroff pathway (carbohydrate metabolism) in Thermomonas brevis.
